Organism: Saccharomyces cerevisiae S288C

Components:
TEF4 (Elongation factor 1-gamma 2, UniProt P36008)
GRS1 (Glycine--tRNA ligase 1, mitochondrial, UniProt P38088)
OLA1 (Obg-like ATPase 1, UniProt P38219)
YHR020W (Putative proline--tRNA ligase YHR020W, UniProt P38708)
GCN20 (Protein GCN20, UniProt P43535)
ACS2 (Acetyl-coenzyme A synthetase 2, UniProt P52910)

Evidence: machine learning method evidence used in automatic assertion (ECO:0008004)

Complex: Predicted complex ACS2-GCN20-GRS1-OLA1 and others
Complex Portal accession: CPX-27873